Pathway: Herpes simplex virus 1 infection - Tinamus guttatus (white-throated tinamou)
KEGG pathway tgt05168
Organism: Tinamus guttatus (white-throated tinamou) (Eukaryotes > Animals > Birds > Palaeognathae)
Genes are placed on KEGG's reference pathway by orthology. The organism may not use every step.
Only part of this genome's gene assignments is listed here.
Class: Human Diseases > Infectious disease: viral

## Interactions and regulation (reference wiring, genes placed by orthology)
- Key: -> activation, -| inhibition, => induced expression, =| repressed expression, --- binding, -+- dissociation, ..> indirect effect, -/- lost interaction, ... state change.
- TRAF2/TRAF5 ..> CHUK/IKBKB (phosphorylation)
- CHUK/IKBKB phosphorylates NFKBIA
- ITGB3 -> SRC
- SRC -> SYK
- SYK -> CARD9
- TLR2 -> MYD88
- MYD88 -> the complex of IRAK4 + TRAF6
- the complex of IRAK4 + TRAF6 -> CHUK; the complex of TAB1/TAB2 + MAP3K7
- the complex of TAB1/TAB2 + MAP3K7 -> CHUK/IKBKB
- CHUK -> IRF7
- IRF7 => IFNA7/104573472 [IFNA]
- NFKB1 => BIRC2; NFKB1
- C3 --- C5
- TLR3 -> TICAM1
- TICAM1 -> the complex of IRAK4 + TRAF6
- NFKB1 => 104573836 [CCL5]; IL12A/IL12B
- CGAS -> Cyclic GMP-AMP
- Cyclic GMP-AMP -> STING1
- STING1 --- TBK1
- TBK1 -> IRF7
- TRAF3 -> the complex of IKBKE + TBK1
- the complex of IKBKE + TBK1 -> IRF7 (phosphorylation)
- EIF2AK2 phosphorylates EIF2S1
- PPP1CC/PPP1CB -| EIF2S1 (dephosphorylation)
- 2-5A -> RNASEL
- IFNA7/104573472 [IFNA] -> IFNAR1/IFNAR2
- IFNAR1/IFNAR2 --- JAK1
- JAK1 -> STAT1 (phosphorylation)
- STAT1 => EIF2AK2
- IFNG -> IFNGR1/IFNGR2
- IFNGR1/IFNGR2 --- JAK1/JAK2
- JAK1/JAK2 -> STAT1 (phosphorylation)
- CD74 --- 104565009 [MHC2] group (104565009 [MHC2], 104565461 [MHC2], 104565462 [MHC2], 104565464 [MHC2], 104567570 [MHC2], 104579896 [MHC2])
- SRPK1 -> SRSF3 group (SRSF3, SRSF5, SRSF4, SRSF6, SRSF7, 104570188 [SRSF7]) (phosphorylation)
- PIK3CA group (PIK3CA, PIK3CD, PIK3CB, PIK3R3, PIK3R1, PIK3R2) -> Phosphatidylinositol-3,4,5-trisphosphate
- Phosphatidylinositol-3,4,5-trisphosphate -> AKT3/AKT2/AKT1
- AKT3/AKT2/AKT1 -| the complex of TSC1 + TSC2
- the complex of TSC1 + TSC2 -| RHEB
- RHEB -> MTOR
- MTOR -| EIF4EBP1
- FASLG -> FAS
- FAS -> FADD
- FADD -> 104577131 [CASP8]/104577132 [CASP8]
- 104577131 [CASP8]/104577132 [CASP8] -> CASP3; BID
- BID -> BAK1
- BAK1 -> 104572220 [CYC]
- 104572220 [CYC] -> CASP9
- CASP9 -> CASP3
- 104578729 [TNFRSF1A] -> TRADD (indirect effect)
- TRADD -> FADD
- BCL2 -| BAK1
- APAF1 -> CASP9

## Genes
- PIK3CA (104568930): phosphatidylinositol 4,5-bisphosphate 3-kinase catalytic subunit alpha isoform [K00922; EC 2.7.1.153]
- PIK3CD (104569264): LOW QUALITY PROTEIN: phosphatidylinositol 4,5-bisphosphate 3-kinase catalytic subunit delta isoform [K00922; EC 2.7.1.153]
- PIK3CB (104575706): phosphatidylinositol 4,5-bisphosphate 3-kinase catalytic subunit beta isoform [K00922; EC 2.7.1.153]
- RNASEL (104581078): ribonuclease L [K01165]
- APAF1 (104573948): apoptotic protease-activating factor [K02084]
- BCL2 (104580966): apoptosis regulator Bcl-2 [K02161]
- CASP3 (104568965): LOW QUALITY PROTEIN: caspase-3-like [K02187; EC 3.4.22.56]
- FADD (104567940): FAS-associated death domain protein [K02373]
- NFKB1 (104570079): nuclear factor NF-kappa-B p105 subunit [K02580]
- PIK3R3 (104574053): phosphoinositide-3-kinase regulatory subunit alpha/beta/delta [K02649]
- PIK3R1 (104575770): phosphoinositide-3-kinase regulatory subunit alpha/beta/delta [K02649]
- PIK3R2 (104577735): phosphoinositide-3-kinase regulatory subunit alpha/beta/delta [K02649]
- 104578729: tumor necrosis factor receptor superfamily member 1A-like [K03158]
- TRADD (104574734): tumor necrosis factor receptor type 1-associated DEATH domain protein [K03171]
- TRAF2 (104573520): TNF receptor-associated factor 2 isoform X1 [K03173; EC 2.3.2.27]
- TRAF3 (104577073): TNF receptor-associated factor 3 [K03174]
- TRAF6 (104574137): TNF receptor-associated factor 6 [K03175; EC 2.3.2.27]
- EIF2S1 (104575488): translation initiation factor 2 subunit 1 [K03237]
- EIF2B1 (104574850): translation initiation factor eIF-2B subunit alpha [K03239]
- EIF2B5 (104578239): translation initiation factor eIF-2B subunit epsilon [K03240]
- EIF2B3 (104580610): translation initiation factor eIF-2B subunit gamma [K03241]
- EIF2B2 (104579143): translation initiation factor eIF-2B subunit beta [K03754]
- C3 (104568028): complement C3 [K03990]
- C5 (104575840): complement C5 [K03994]
- FASLG (104574931): tumor necrosis factor ligand superfamily member 6 [K04389]
- FAS (104579358): tumor necrosis factor receptor superfamily member 6 [K04390]
- 104577131: LOW QUALITY PROTEIN: caspase-8-like [K04398; EC 3.4.22.61]
- 104577132: caspase-8-like [K04398; EC 3.4.22.61]
- CASP9 (104580482): caspase-9 [K04399; EC 3.4.22.62]
- TAB1 (104572947): TAK1-binding protein 1 [K04403]
- TAB2 (104569901): TAK1-binding protein 2 [K04404]
- MAP3K7 (104575445): mitogen-activated protein kinase kinase kinase 7 isoform X1 [K04427; EC 2.7.11.25]
- JAK2 (104570144): tyrosine-protein kinase JAK2 [K04447; EC 2.7.10.2]
- AKT3 (104569750): RAC-gamma serine/threonine-protein kinase isoform X1 [K04456; EC 2.7.11.1]
- AKT2 (104572761): RAC-beta serine/threonine-protein kinase [K04456; EC 2.7.11.1]
- AKT1 (104579774): RAC-alpha serine/threonine-protein kinase [K04456; EC 2.7.11.1]
- CHUK (104567814): inhibitor of nuclear factor kappa-B kinase subunit alpha [K04467; EC 2.7.11.10]
- BCL2L1 (104576868): bcl-2-like protein 1 [K04570]
- IFNG (104574442): interferon gamma [K04687]
- BID (104573177): BH3 interacting domain death agonist [K04726]
- MYD88 (104578292): myeloid differentiation primary response protein MyD88 [K04729]
- IRAK4 (104568625): interleukin-1 receptor-associated kinase 4 [K04733; EC 2.7.11.1]
- NFKBIA (104574504): NF-kappa-B inhibitor alpha [K04734]
- IFNAR1 (104566674): interferon receptor 1 [K05130]
- IFNAR2 (104566669): interferon receptor 2 [K05131]
- IFNGR1 (104576015): interferon gamma receptor 1 [K05132]
- IFNGR2 (104566672): interferon gamma receptor 2 [K05133]
- TLR3 (104572445): toll-like receptor 3 [K05401]
- IL12A (104581103): interleukin 12A [K05406]
- TBK1 (104574964): serine/threonine-protein kinase TBK1 [K05410; EC 2.7.11.10]
- 104573472: interferon alpha [K05414]
- IFNA7 (104578601): interferon alpha [K05414]
- IL12B (104578175): interleukin 12B [K05425]
- SRC (104568541): proto-oncogene tyrosine-protein kinase Src [K05704; EC 2.7.10.2]
- TICAM1 (104575371): toll-like receptor adapter molecule 1 [K05842]
- SYK (104580463): tyrosine-protein kinase SYK [K05855; EC 2.7.10.2]
- NECTIN1 (104577436): nectin-1 [K06081]
- PPP1CC (104564621): serine/threonine-protein phosphatase PP1-gamma catalytic subunit [K06269; EC 3.1.3.16]
- PPP1CB (104565479): serine/threonine-protein phosphatase PP1-beta catalytic subunit [K06269; EC 3.1.3.16]
- ITGB3 (104568391): LOW QUALITY PROTEIN: integrin beta-3 [K06493]
- CD74 (104575265): HLA class II histocompatibility antigen gamma chain [K06505]
- 104565009: class II histocompatibility antigen, B-L beta chain-like [K06752]
- 104565461: HLA class II histocompatibility antigen, DR alpha chain-like [K06752]
- 104565462: mamu class II histocompatibility antigen, DR alpha chain-like [K06752]
- 104565464: HLA class II histocompatibility antigen, DR alpha chain-like [K06752]
- 104567570: HLA class II histocompatibility antigen, DR alpha chain-like [K06752]
- 104579896: HLA class II histocompatibility antigen, DM beta chain-like [K06752]
- MTOR (104568505): serine/threonine-protein kinase mTOR [K07203; EC 2.7.11.1]
- EIF4EBP1 (104577644): eukaryotic translation initiation factor 4E binding protein 1 [K07205]
- TSC1 (104565745): tuberous sclerosis 1 [K07206]
- TSC2 (104571035): tuberous sclerosis 2 [K07207]
- RHEB (104570292): Ras homolog enriched in brain [K07208]
- IKBKB (104566044): inhibitor of nuclear factor kappa-B kinase subunit beta [K07209; EC 2.7.11.10]
- IKBKE (104566456): inhibitor of nuclear factor kappa-B kinase subunit epsilon [K07211; EC 2.7.11.10]
- 104569270: tyrosine-protein phosphatase non-receptor type 11-like isoform X1 [K07293; EC 3.1.3.48]
- PTPN11 (104570011): tyrosine-protein phosphatase non-receptor type 11 [K07293; EC 3.1.3.48]
- B2M (104580177): beta-2-microglobulin [K08055]
- PDIA3 (104578504): protein disulfide-isomerase A3 [K08056; EC 5.3.4.1]
- CALR3 (104572910): calreticulin [K08057]
- CALR (104578343): calreticulin [K08057]
- 104572220: cytochrome c, somatic-like [K08738]
- POU2F3 (104568309): POU domain, class 2, transcription factor 3 [K09364]
- POU2F1 (104571177): POU domain, class 2, transcription factor 1 isoform X1 [K09364]
- IRF7 (104569020): interferon regulatory factor 7 [K09447]
- TRAF5 (104568745): TNF receptor-associated factor 5 [K09849]
- TLR2 (104566013): toll-like receptor 2 [K10159]
- JAK1 (104564512): tyrosine-protein kinase JAK1 [K11217; EC 2.7.10.2]
- STAT1 (104565536): signal transducer and activator of transcription 1-alpha/beta [K11220]
- 104573836: C-C motif chemokine 5 [K12499]
- IFIH1 (104581227): interferon-induced helicase C domain-containing protein 1 [K12647; EC 5.6.2.6]
- STING1 (104573081): stimulator of interferon genes protein [K12654]
- CARD9 (104575203): caspase recruitment domain-containing protein 9 [K12794]
- ALYREF (104564886): THO complex subunit 4 [K12881]
- SRSF3 (104564319): serine/arginine-rich splicing factor 3 [K12892]
- SRSF5 (104569586): serine/arginine-rich splicing factor 5 [K12893]
- SRSF4 (104572234): LOW QUALITY PROTEIN: serine/arginine-rich splicing factor 4 [K12893]
- SRSF6 (104578257): serine/arginine-rich splicing factor 6 [K12893]
- SRSF7 (104568225): serine/arginine-rich splicing factor 7 [K12896]
- 104570188: serine/arginine-rich splicing factor 7 [K12896]
- BAK1 (104570762): bcl-2 homologous antagonist/killer [K14021]
- SRPK1 (104566754): SRSF protein kinase 1 [K15409; EC 2.7.11.1]
- BIRC2 (104571778): inhibitor of apoptosis protein-like [K16060]
- EIF2AK2 (104576065): interferon-induced, double-stranded RNA-activated protein kinase [K16195; EC 2.7.11.1]
- CGAS (104565337): cyclic GMP-AMP synthase [K17834; EC 2.7.7.86]
- HCFC2 (104567763): host cell factor 2 [K27390]
- TAPBPL (104574646): tapasin-related protein [K28445]
